Taurine and hypotaurine metabolism in Varibaculum massiliense
Subsystem of 1852372.3 (emmamglass/ProbioticsAndWomensHealth), a genome-scale metabolic model of Varibaculum massiliense. It holds 3 reactions and 3 genes.
The model file names no subsystems; reactions are grouped by the subsystem or pathway that their identifiers have in BiGG, VMH, KEGG or MetaCyc, so a group may be only a fragment of its pathway.
Identifiers like mcu:HMPREF0573_10221 are KEGG genes, often of other species, which seem to stand in for this genome's matching genes.

1. Acetyl-Coa:Phosphate Acetyltransferase, EC 2.3.1.8
   Phosphate + Acetyl-CoA <=> Acetylphosphate + CoA  (cytosol)
   Genes: mcu:HMPREF0573_10221

2. Acetate Kinase (Ec:2.7.2.1), EC 2.7.2.15
   ATP + Acetate <=> ADP + Acetylphosphate  (cytosol)
   Genes: avc:NCTC10951_00045

3. (5-L-Glutamyl)-Peptide:Taurine 5-Glutamyltransferase, EC 2.3.2.2
   Taurine + (5-L-Glutamyl)-peptide <=> 5-Glutamyl-taurine + Peptide  (cytosol)
   Genes: hpaz:K756_11830

Genes: mcu:HMPREF0573_10221, avc:NCTC10951_00045, hpaz:K756_11830